thiazole biosynthesis III (eukaryotes)

Organism: Sphagnum fallax
Source: SfallaxCyc enzyme list, placed on PMN pathways by enzyme name (computationally predicted pathway/genome database)

Reaction steps:
1. glycine + a [protein]-L-cysteine + NAD+ => 2-carboxylate-4-methyl-5-beta-(ethyl adenosine 5-diphosphate) thiazole + nicotinamide + a [protein]-2-aminoprop-2-enoate + 3 H2O + 2 H+ (EC 2.4.2.60; RXNQT-4300)
   enzyme: thiazole synthase (eucaryotic), encoded by Sphfalx14G065100, Sphfalx18G041500
2. 2-carboxylate-4-methyl-5-beta-(ethyl adenosine 5-diphosphate) thiazole + H2O => AMP + 4-methyl-5-(2-phosphooxyethyl)thiazole + CO2 + H+ (RXNQT-4301)
   enzyme: 4-methyl-5-(2-phosphonooxyethyl)thiazole synthase, encoded by Sphfalx14G065100, Sphfalx18G041500

Genes (2): Sphfalx14G065100, Sphfalx18G041500

Identifier: PWY-6909
Pathway class: Thiazole Biosynthesis
Part of: superpathway of thiamine diphosphate biosynthesis III (eukaryotes)
Linked pathways: 4-methyl-5-(2-phosphooxyethyl)thiazole -> thiamine diphosphate biosynthesis IV (eukaryotes)
Evidence in the reference record: experimental
References: PMID 8790291, 18652458, 22031445

Summary (from the reference record of this pathway):
General Background Thiamin diphosphate, also known as vitamin B1, is known to play a fundamental role in energy metabolism. It is an essential cofactor for a variety of enzymes such as transketolase, pyruvate dehydrogenase, pyruvate decarboxylase, and α-ketoglutarate dehydrogenase [PMID 15326535]. Its discovery followed from the original early research on the anti-beriberi factor found in rice bran. Beriberi, a neurological disease, was particularly prevalent in Asia, where the refining of rice resulted in the removal of the thiamin-containing husk. Thiamin is synthesized de novo by microorganisms, plants and some lower eukaryotes (e.g. Plasmodium), but not by higher eukaryotes, which must obtain it through their diet. About This Pathway Thiamin phosphate is formed by the coupling of two moieties, the pyrimidine 4-amino-2-methyl-5-(diphosphomethyl)pyrimidine and the thiazole 4-methyl-5-(2-phosphooxyethyl)thiazole, which are produced by two different pathways. This pathway describes the formation of the thiazole moiety in eukaryotes. Genetic studies in Saccharomyces cerevisiae have demonstrated that THI4 is the only gene required for thiamin thiazole formation [PMID 7941734]. The donor of the sulfur incorporated in adenylated thiazole was elusive for a long time. It has been shown that THI4 promotes a very unusual chemical reaction in which it acts as a co-substrate and supplies the sulfur through an iron-dependent transfer from an internal cysteine amino acid residue (Cys-205) to the reaction product. The reaction converts Cys-205 to 2-aminoprop-2-enoate and renders THI4 inactive. Hence, THI4 represents a single-turnover (suicide) enzyme [PMID 22031445]. Insofar THI4 resembles another single-turnover enzyme, i.e. 4-amino-2-methyl-5-phosphomethylpyrimidine synthase (THI5) which is involved in the pyrimidine moiety formation in Saccharomyces cerevisiae (see 4-amino-2-methyl-5-diphosphomethylpyrimidine biosynthesis (yeast)). The protein, overexpressed in Escherichia coli, copurified with its product (adenylated thiazole) and two additional adenylated intermediates that shed light on its complex mechanism [PMID 18652458]. Similarly, in the plant Arabidopsis thaliana the multifunctional protein THI1 is sufficient for thiazole production. While it has been shown that NAD and glycine are substrates for the enzyme, the exact source of sulfur for THI1 is still not known. The THI1 protein localizes to the chloroplasts, suggesting that this part of the pathway occurs in this organelle [PMID 11575719, 18048325, 17174261, 18332905]. However, THI1 can also localize to the mitochondria [PMID 11575719], and the downstream TPK1 and TPK2 enzymes are both cytosolic in Arabidopsis [PMID 17611796], suggesting that intermediates in the vitamin B1 biosynthesis pathway may need to be transported out of organelles for thiamine diphosphate synthesis to be completed.
